Biotin metabolism in Tetrapisispora phaffii
Subsystem of ecModel_batch_improved (Yeast-Species-GEMs, ec_Tetrapisispora_phaffii_GEM), a genome-scale metabolic model of Tetrapisispora phaffii. It holds 8 reactions and 6 genes.

1. acetyl-CoA carboxylase, reaction (r_0109), EC 6.3.4.14
   acetyl-CoA + ATP + bicarbonate -> ADP + H+ + malonyl-CoA + phosphate  (cytoplasm)
   Genes: (G8BNA6_TETPH and G8BT37_TETPH) or (G8BNA6_TETPH and G8BWH2_TETPH)

2. biotin-[acetyl-CoA-carboxylase] ligase (r_0230), EC 6.3.4.-, 6.3.4.10, 6.3.4.11, 6.3.4.15, 6.3.4.9
   ATP + biotin + H+ -> biotinyl-5'-AMP + diphosphate  (cytoplasm)
   Genes: G8BNA6_TETPH

3. B-ketoacyl-ACP synthase (acetoacetyl-ACP) (r_2142), EC 2.3.1.41
   acetyl-ACP + carboxyacetyl-ACP + H+ -> CO2 + ACP1 + acetoacetyl-ACP  (mitochondrion)
   Genes: G8BYG6_TETPH and G8BPD0_TETPH

4. 3-oxoacyl-ACP reductase (3-hydroxybutanoyl-ACP) (r_2145), EC 1.1.1.100
   H+ + NADPH + acetoacetyl-ACP -> NADP(+) + 3-hydroxybutanoyl-ACP  (mitochondrion)
   Genes: G8BRP3_TETPH

5. B-ketoacyl-ACP synthase (3-oxo-hexanoyl-ACP) (r_2143), EC 2.3.1.41
   carboxyacetyl-ACP + H+ + butanoyl-ACP -> CO2 + ACP1 + 3-oxo-hexanoyl-ACP  (mitochondrion)
   Genes: G8BYG6_TETPH and G8BPD0_TETPH

6. 3-oxoacyl-ACP reductase (3-hydroxyhexanoyl-ACP) (r_2146), EC 1.1.1.100
   H+ + NADPH + 3-oxo-hexanoyl-ACP -> NADP(+) + 3-hydroxyhexanoyl-ACP  (mitochondrion)
   Genes: G8BRP3_TETPH

7. B-ketoacyl-ACP synthase (3-oxo-octanoyl-ACP) (r_2144), EC 2.3.1.41
   carboxyacetyl-ACP + H+ + hexanoyl-ACP -> CO2 + ACP1 + 3-oxo-octanoyl-ACP  (mitochondrion)
   Genes: G8BYG6_TETPH and G8BPD0_TETPH

8. 3-oxoacyl-ACP reductase (3-hydroxyoctanoyl-ACP) (r_2147), EC 1.1.1.100
   H+ + NADPH + 3-oxo-octanoyl-ACP -> NADP(+) + 3-hydroxyoctanoyl-ACP  (mitochondrion)
   Genes: G8BRP3_TETPH